Lipids in Herbidospora mongoliensis NBRC 105882
Subsystem of EMBL GEMs Herbidospora mongoliensis NBRC 105882, a genome-scale metabolic model of Herbidospora mongoliensis NBRC 105882. It holds 6 reactions and 6 genes.
The model file names no subsystems; reactions are grouped by the subsystem or pathway that their identifiers have in BiGG, VMH, KEGG or MetaCyc, so a group may be only a fragment of its pathway.

- Acetyl-CoA + Decanoyl CoA ⇌ 3-Oxododecanoyl-CoA + CoA in the cytosol. Acetyl CoA C acyltransferase  decanoyl CoA (EC 2.3.1.16), encoded by WP_066371675.1.
- Acetyl-CoA + Dodecanoyl CoA n C120CoA ⇌ 3-Oxotetradecanoyl-CoA + CoA in the cytosol. Acetyl CoA C acyltransferase  dodecanoyl CoA, encoded by WP_066371675.1.
- O2 + 2 2-Methylbutanoyl-CoA → 2 H2O + 2 Trans-2-Methylbut-2-enoyl-CoA in the cytosol. Acyl CoA dehydrogenase  2 methylbutnoyl CoA (EC 1.3.99.2), encoded by WP_066364079.1.
- NAD+ + Decanoyl CoA ⇌ Trans-Dec-2-enoyl-CoA + H+ + NADH in the cytosol. Acyl CoA dehydrogenase  decanoyl CoA (EC 1.1.1, 1.3.99.3), encoded by WP_066366808.1 or WP_083958612.1.
- NAD+ + Dodecanoyl CoA n C120CoA ⇌ H+ + NADH + Trans Dodec 2 enoyl CoA in the cytosol. Acyl CoA dehydrogenase  dodecanoyl CoA, encoded by WP_066366808.1 or WP_083958612.1.
- Acetyl-CoA + 17 H+ + 6 Malonyl-CoA + 12 NADPH → 6 CO2 + 7 CoA + 5 H2O + 12 NADP+ + Tetradecanoate (n-C14:0) in the cytosol. B-ketoacyl synthetase (n-C14:0) (EC 2.3.1.41), encoded by WP_066363833.1 and WP_066364656.1.